Organism: Xenopus tropicalis

Inferred computationally, by protein orthology, from the curated human pathway; names of forms and residue numbers follow that pathway's proteins.

Steps:

Reaction 1: IL3 stimulation induces Vav binding to Tec kinase
Equation: VAV1 + TEC -> TEC:VAV1
Compartment: cytosol
Where:
  TEC:VAV1 = complex of VAV1, TEC
References, PMID: 11994416, 7651724, 12118060, 11328862

Genes (sub-pathways included) (13): fyn, grb2, hck, lyn, pik3ca, pik3cb, pik3r1, pik3r2, pik3r3, syk, tec, vav1, yes1

Name of the pathway: Interleukin-3, Interleukin-5 and GM-CSF signaling
Reactome R-XTR-512988; GO: cytokine-mediated signaling pathway (GO:0019221)

Part of: Signaling by Interleukins
Sub-pathways:
- Regulation of signaling by CBL

References, PMID: 1590989, 10851052, 18692472, 19436055, 10450743, 9794243, 11312115, 19819937, 7896837, 9766809, 7567993, 8007942